Kangiella geojedonensis YCS-5

Carbohydrate-active enzymes of this genome, by CAZy family (locus or protein name [GenBank protein]).
Taxonomy ID: 914150
Lineage: cellular organisms; Bacteria; Pseudomonadati; Pseudomonadota; Gammaproteobacteria; Kangiellales; Kangiellaceae; Kangiella
Glycoside Hydrolases (GH) in 9 proteins; GlycosylTransferases (GT) in 12 proteins; Carbohydrate Esterases (CE) in 1 proteins; Carbohydrate-Binding Modules (CBM) in 6 proteins

GH3 (1): TQ33_1114 [AKE52074.1]
GH23 (3): TQ33_0926 [AKE51894.1]; TQ33_0657 [AKE51634.1]; TQ33_1564 [AKE52510.1]
GH23+CBM50+CBM50+CBM50 (1): TQ33_0607 [AKE51587.1]
GH103 (1): TQ33_2028 [AKE52958.1]
GHnc (3): TQ33_1895 [AKE52830.1]; TQ33_1052 [AKE52014.1]; TQ33_2027 [AKE52957.1]
GT2 (3): TQ33_2190 [AKE53115.1]; TQ33_2218 [AKE53142.1]; TQ33_1394 [AKE52344.1]
GT9 (1): TQ33_0239 [AKE51228.1]
GT19 (1): TQ33_1579 [AKE52524.1]
GT28 (1): TQ33_1698 [AKE52640.1]
GT30 (1): TQ33_0522 [AKE51504.1]
GT51 (2): TQ33_0349 [AKE51336.1]; TQ33_1993 [AKE52924.1]
GT119 (2): TQ33_1699 [AKE52641.1]; TQ33_2029 [AKE52959.1]
GTnc (1): TQ33_1402 [AKE52351.1]
CE11 (1): TQ33_1692 [AKE52634.1]
CBM50 (5): TQ33_2095 [AKE53024.1]; TQ33_1456 [AKE52404.1]; TQ33_0518 [AKE51500.1]; TQ33_2250 [AKE53172.1]; TQ33_1853 [AKE52790.1]